Arginine and proline metabolism - Biomphalaria glabrata (bloodfluke planorb)
KEGG pathway bgt00330
Organism: Biomphalaria glabrata (bloodfluke planorb) (Eukaryotes > Animals > other Protostomes > Mollusks)
Derived from the reference map by orthology, which does not show that the pathway is active here.
Only part of this genome's gene assignments is listed here.
Class: Metabolism > Amino acid metabolism

## Proline biosynthesis, glutamate => proline (module M00015, complete in this genome)
Step 1: L-Glutamate => L-Glutamyl 5-phosphate. ATP + L-Glutamate <=> ADP + L-Glutamyl 5-phosphate (R00239, EC 2.7.2.11). Catalysed by delta-1-pyrroline-5-carboxylate synthetase: 106070387.
Step 2: L-Glutamyl 5-phosphate => L-Glutamate 5-semialdehyde. L-Glutamate 5-semialdehyde + Orthophosphate + NADP+ <=> L-Glutamyl 5-phosphate + NADPH + H+ (R03313, EC 1.2.1.41). Catalysed by delta-1-pyrroline-5-carboxylate synthetase: 106070387.
Step 3: L-Glutamate 5-semialdehyde <=> (S)-1-Pyrroline-5-carboxylate. L-Glutamate 5-semialdehyde <=> (S)-1-Pyrroline-5-carboxylate + H2O (R03314). Non-enzymatic.
Step 4: (S)-1-Pyrroline-5-carboxylate <=> L-Proline. L-Proline + NADP+ <=> (S)-1-Pyrroline-5-carboxylate + NADPH + H+ (R01251, EC 1.5.1.2). Catalysed by pyrroline-5-carboxylate reductase: 106075002.

## Proline metabolism (module M00972, complete in this genome)
Step 1: L-Ornithine <=> L-Glutamate 5-semialdehyde. L-Ornithine + 2-Oxoglutarate <=> L-Glutamate 5-semialdehyde + L-Glutamate (R00667, EC 2.6.1.13). Catalysed by ornithine--oxo-acid transaminase: 106073991.
Step 2: L-Glutamate 5-semialdehyde <=> (S)-1-Pyrroline-5-carboxylate. L-Glutamate 5-semialdehyde <=> (S)-1-Pyrroline-5-carboxylate + H2O (R03314). Non-enzymatic.
Step 3: (S)-1-Pyrroline-5-carboxylate <=> L-Proline. L-Proline + NAD+ <=> (S)-1-Pyrroline-5-carboxylate + NADH + H+ (R01248, EC 1.5.1.2). Catalysed by pyrroline-5-carboxylate reductase: 106075002. Alternatively: Reaction R01251 (106075002), as in step 4 of module M00015.
Step 4: L-Proline => (S)-1-Pyrroline-5-carboxylate. Reaction R01253.

## GABA biosynthesis, eukaryotes, putrescine => GABA (module M00135, complete in this genome)
Step 1: Putrescine => N-Acetylputrescine. Reaction R01156.
Step 2: N-Acetylputrescine => N4-Acetylaminobutanal. N-Acetylputrescine + H2O + Oxygen <=> N4-Acetylaminobutanal + Ammonia + Hydrogen peroxide (R04025, EC 1.4.3.4). Catalysed by monoamine oxidase: 106053488, 106057708, 106073078.
Step 3: N4-Acetylaminobutanal => 4-Acetamidobutanoate. N4-Acetylaminobutanal + NAD+ + H2O <=> 4-Acetamidobutanoate + NADH + H+ (R05050, EC 1.2.1.3). Catalysed by aldehyde dehydrogenase (NAD+): 106060554, 106073690, 106078329; aldehyde dehydrogenase family 9 member A1: 106072008; aldehyde dehydrogenase family 7 member A1: 106079896.
Step 4: 4-Acetamidobutanoate => 4-Aminobutanoate. Reaction R01987.

## Polyamine biosynthesis, arginine => agmatine => putrescine => spermidine (module M00133, partly present)
Step 1: L-Arginine => Agmatine. Reaction R00566.
Step 2: Agmatine => Putrescine. Reaction R01157.
Step 3: New starting compound: S-Adenosyl-L-methionine => S-Adenosylmethioninamine. S-Adenosyl-L-methionine + H+ <=> S-Adenosylmethioninamine + CO2 (R00178, EC 4.1.1.50). Catalysed by S-adenosylmethionine decarboxylase: 106069419.
Step 4: S-Adenosylmethioninamine + Putrescine => Spermidine. S-Adenosylmethioninamine + Putrescine <=> 5'-Methylthioadenosine + Spermidine (R01920, EC 2.5.1.16). Catalysed by spermidine synthase: 106067730.

## Further reactions
  L-Glutamate 5-semialdehyde => L-Glutamate. L-Glutamate 5-semialdehyde + NADP+ + H2O <=> L-Glutamate + NADPH + H+ (R13148, EC 1.2.1.88). Catalysed by 1-pyrroline-5-carboxylate dehydrogenase: 106054564.
  L-Ornithine => Putrescine. L-Ornithine <=> Putrescine + CO2 (R00670, EC 4.1.1.17). Catalysed by ornithine decarboxylase: 106051500, 106061987.
  L-Arginine => L-Arginine phosphate. ATP + L-Arginine <=> ADP + L-Arginine phosphate (R00554, EC 2.7.3.3). Catalysed by arginine kinase: 106061708.
  4-Guanidinobutanamide => 4-Guanidinobutanoate. 4-Guanidinobutanamide + H2O <=> 4-Guanidinobutanoate + Ammonia (R03180, EC 3.5.1.4). Catalysed by amidase: 106075967.
  4-Guanidinobutanoate <=> 4-Aminobutanoate. 4-Guanidinobutanoate + H2O <=> 4-Aminobutanoate + Urea (R01990, EC 3.5.3.7). Catalysed by taurocyamine/4-guanidinobutanoate/3-guanidinopropanoate hydrolase: 106050379.
  4-Aminobutanoate => Homocarnosine. Homocarnosine + H2O <=> 4-Aminobutanoate + L-Histidine (R01992, EC 3.4.13.18). Catalysed by cytosolic nonspecific dipeptidase: 106050636.
  Putrescine => 4-Aminobutyraldehyde. Putrescine + Oxygen + H2O <=> 4-Aminobutyraldehyde + Ammonia + Hydrogen peroxide (R01151, EC 1.4.3.22). Catalysed by diamine oxidase: 106051633, 106051897, 106051898, 106055791, 106065387, 106072430, 106074955, 106079478.
  4-Aminobutyraldehyde => 4-Aminobutanoate. 4-Aminobutyraldehyde + NADP+ + H2O <=> 4-Aminobutanoate + NADPH + H+ (R01986, EC 1.2.1.3). Catalysed by aldehyde dehydrogenase (NAD+): 106060554, 106073690, 106078329; aldehyde dehydrogenase family 9 member A1: 106072008; aldehyde dehydrogenase family 7 member A1: 106079896.
  4-Aminobutyraldehyde => 4-Aminobutanoate. 4-Aminobutyraldehyde + NAD+ + H2O <=> 4-Aminobutanoate + NADH + H+ (R02549, EC 1.2.1.3). Catalysed by aldehyde dehydrogenase (NAD+): 106060554, 106073690, 106078329; aldehyde dehydrogenase family 9 member A1: 106072008; aldehyde dehydrogenase family 7 member A1: 106079896.
  Putrescine => N-Acetylputrescine. Acetyl-CoA + Putrescine <=> CoA + N-Acetylputrescine (R01154, EC 2.3.1.57). Catalysed by diamine N-acetyltransferase: 106055987.
  Spermine => Spermidine. Spermine + Oxygen + H2O <=> Spermidine + 3-Aminopropanal + Hydrogen peroxide (R09076, EC 1.5.3.17). Catalysed by polyamine oxidase: 106052168.
  Spermidine => Putrescine. Spermidine + Oxygen + H2O <=> Putrescine + 3-Aminopropanal + Hydrogen peroxide (R09077, EC 1.5.3.17). Catalysed by polyamine oxidase: 106052168.
  L-Glutamate 5-semialdehyde => L-Glutamate. L-Glutamate 5-semialdehyde + NAD+ + H2O <=> L-Glutamate + NADH + H+ (R00245, EC 1.2.1.88). Catalysed by 1-pyrroline-5-carboxylate dehydrogenase: 106054564.
  (S)-1-Pyrroline-5-carboxylate => L-Glutamate. (S)-1-Pyrroline-5-carboxylate + NAD+ + 2 H2O <=> L-Glutamate + NADH + H+ (R00707, EC 1.2.1.88). Catalysed by 1-pyrroline-5-carboxylate dehydrogenase: 106054564.
  Hydroxyproline => L-1-Pyrroline-3-hydroxy-5-carboxylate. Hydroxyproline + Quinone <=> L-1-Pyrroline-3-hydroxy-5-carboxylate + Hydroquinone (R03295, EC 1.5.5.3). Catalysed by hydroxyproline dehydrogenase: 106070289.
  L-1-Pyrroline-3-hydroxy-5-carboxylate => Hydroxyproline. Hydroxyproline + NAD+ <=> L-1-Pyrroline-3-hydroxy-5-carboxylate + NADH + H+ (R03291, EC 1.5.1.2). Catalysed by pyrroline-5-carboxylate reductase: 106075002.
  L-1-Pyrroline-3-hydroxy-5-carboxylate => Hydroxyproline. Hydroxyproline + NADP+ <=> L-1-Pyrroline-3-hydroxy-5-carboxylate + NADPH + H+ (R03293, EC 1.5.1.2). Catalysed by pyrroline-5-carboxylate reductase: 106075002.
  L-4-Hydroxyglutamate semialdehyde => L-erythro-4-Hydroxyglutamate. L-erythro-4-Hydroxyglutamate + NADH + H+ <=> L-4-Hydroxyglutamate semialdehyde + NAD+ + H2O (R05051, EC 1.2.1.88). Catalysed by 1-pyrroline-5-carboxylate dehydrogenase: 106054564.
  L-erythro-4-Hydroxyglutamate => (4R)-4-Hydroxy-2-oxoglutarate. L-erythro-4-Hydroxyglutamate + 2-Oxoglutarate <=> (4R)-4-Hydroxy-2-oxoglutarate + L-Glutamate (R05052, EC 2.6.1.1). Catalysed by aspartate aminotransferase, cytoplasmic: 106058121; aspartate aminotransferase, mitochondrial: 106079044.
  (4R)-4-Hydroxy-2-oxoglutarate => Glyoxylate + Pyruvate. (4R)-4-Hydroxy-2-oxoglutarate <=> Pyruvate + Glyoxylate (R00471, EC 4.1.3.16). Catalysed by 4-hydroxy-2-oxoglutarate aldolase: 106072266.
  L-1-Pyrroline-3-hydroxy-5-carboxylate => L-erythro-4-Hydroxyglutamate. L-1-Pyrroline-3-hydroxy-5-carboxylate + NAD+ + 2 H2O <=> L-erythro-4-Hydroxyglutamate + NADH + H+ (R04444, EC 1.2.1.88). Catalysed by 1-pyrroline-5-carboxylate dehydrogenase: 106054564.
  L-1-Pyrroline-3-hydroxy-5-carboxylate => L-erythro-4-Hydroxyglutamate. L-1-Pyrroline-3-hydroxy-5-carboxylate + NADP+ + 2 H2O <=> L-erythro-4-Hydroxyglutamate + NADPH + H+ (R04445, EC 1.2.1.88). Catalysed by 1-pyrroline-5-carboxylate dehydrogenase: 106054564.
  D-Proline => 1-Pyrroline-2-carboxylate. D-Proline + Oxygen <=> 1-Pyrroline-2-carboxylate + Hydrogen peroxide (R02894, EC 1.4.3.3). Catalysed by D-amino-acid oxidase: 106062007.
  Peptide => L-Proline. Peptide + H2O <=> L-Proline + Peptide (R00135, EC 3.4.11.5). Catalysed by proline iminopeptidase: 106060701; cytosol aminopeptidase: 106061422.
  trans-3-Hydroxy-L-proline => 1-Pyrroline-2-carboxylate. trans-3-Hydroxy-L-proline <=> 1-Pyrroline-2-carboxylate + H2O (R04374, EC 4.2.1.77). Catalysed by trans-L-3-hydroxyproline dehydratase: 106069189.

## Modules complete in this genome
  Polyamine biosynthesis, arginine => ornithine => putrescine (M00134)
  GABA biosynthesis, eukaryotes, putrescine => GABA (M00135)
  Proline biosynthesis, glutamate => proline (M00015)
  Proline metabolism (M00972)
